Organism: Cucumis sativus L.
Source: MapMan bin assignment (PLAZA 5.0)

Beta-1,3-galactosyltransferase (10):
CsaV3_4G028630 CsaV3_1G022990 CsaV3_7G003550 CsaV3_3G005030 CsaV3_5G039400 CsaV3_5G001510 CsaV3_4G033200 CsaV3_2G034920 CsaV3_1G010720 CsaV3_6G049030

Beta-1,6-galactosyltransferase (1):
CsaV3_6G015050

Beta-1,6-glucuronosyltransferase (2):
CsaV3_3G041780, CsaV3_3G034970

Beta-1,3-arabinofuranosyltransferase (1):
CsaV3_5G031120

MapMan bin: Cell wall organisation > hemicellulose > arabinogalactan > biosynthesis
Identifier: 21.2.5.1
Parent bin: Cell wall organisation > hemicellulose > arabinogalactan
Child terms with annotated genes: Cell wall organisation > hemicellulose > arabinogalactan > biosynthesis > beta-1,3-galactosyltransferase (10); Cell wall organisation > hemicellulose > arabinogalactan > biosynthesis > beta-1,6-galactosyltransferase (1); Cell wall organisation > hemicellulose > arabinogalactan > biosynthesis > beta-1,6-glucuronosyltransferase (2); Cell wall organisation > hemicellulose > arabinogalactan > biosynthesis > beta-1,3-arabinofuranosyltransferase (RAY) (1)
